16bestgem Saccharina japonica: formate assimilation into 5,10-methylenetetrahydrofolate
Organism: Saccharina japonica
3 reactions and 8 genes.

- a tetrahydrofolate + ATP + formate => an N10-formyltetrahydrofolate + ADP + phosphate in the cytosol. Formate:tetrahydrofolate ligase (ADP-forming), encoded by (SJ11954 and SJ10799) or (SJ12991) or (SJ10704) or (SJ11954) or (SJ07523) or (SJ17385) or (SJ10799) or (SJ07523 and SJ12991).
- a 5,10-methenyltetrahydrofolate + H2O <=> an N10-formyltetrahydrofolate + H+ in the cytosol. methenyltetrahydrofolate cyclohydrolase, encoded by (SJ07523) or (SJ10704) or (SJ11954) or (SJ12991) or (SJ11954 and SJ10799) or (SJ10799) or (SJ17385).
- a 5,10-methylenetetrahydrofolate + NADP+ <=> a 5,10-methenyltetrahydrofolate + NADPH in the cytosol. methylenetetrahydrofolate dehydrogenase (NADP+), encoded by (SJ11954) or (SJ12991) or (SJ10799) or (SJ11954 and SJ10799) or (SJ07523) or (SJ10704) or (SJ17385) or (SJ02922) or (SJ02262).